CTP biosynthesis via de novo pathway in Senegalia massiliensis

Class: Pyrimidine metabolism. Proteins placed by automatic annotation (unreviewed entries).

Sub-pathway: UDP from UMP (UMPK route)
Step 1 of 1: UMP kinase (EC 2.7.4.22). Genes: pyrH (D3Z33_13595, A0A845R1L5)
  UMP + ATP = UDP + ADP [RHEA:24400]

Sub-pathway: CTP from UDP
Step 2 of 2: CTP synthase (glutamine hydrolyzing) (EC 6.3.4.2). Genes: pyrG (D3Z33_05025, A0A845R0Y2)
  UTP + L-glutamine + ATP + H2O = CTP + L-glutamate + ADP + phosphate + 2 H(+) [RHEA:26426]
  UTP + NH4(+) + ATP = CTP + ADP + phosphate + 2 H(+) [RHEA:16597]
  L-glutamine + H2O = L-glutamate + NH4(+) [RHEA:15889]
